A KEGG organism pathway
Organism: Phragmites australis (common reed) (Eukaryotes > Plants > Monocots > Grass family)
The steps and any description are KEGG's general ones. This genome's genes are matched to them by orthology.

Reactions:
  Phosphatidylcholine <=> Arachidonate. Phosphatidylcholine + H2O <=> 1-Acyl-sn-glycero-3-phosphocholine + Arachidonate (R01317, EC 3.1.1.4). Catalysed by secretory phospholipase A2: 133915625; TAG lipase / steryl ester hydrolase / phospholipase A2 / LPA acyltransferase: 133908800, 133915178.
  Prostaglandin H2 <=> Prostaglandin E2 (R02265, EC 5.3.99.3). Catalysed by microsomal prostaglandin-E synthase 2: 133888490.
  Prostaglandin E2 => Prostaglandin F2alpha. Prostaglandin F2alpha + NADP+ <=> Prostaglandin E2 + NADPH + H+ (R02581, EC 1.1.1.184, 1.1.1.189). Catalysed by carbonyl reductase 1: 133909532, 133920481, 133924499.
  Leukotriene A4 => Leukotriene B4. Leukotriene A4 + H2O <=> Leukotriene B4 (R03057, EC 3.3.2.6). Catalysed by leukotriene-A4 hydrolase: 133913647.
  Leukotriene C4 => Leukotriene D4. Leukotriene C4 + H2O <=> Leukotriene D4 + L-Glutamate (R09875, EC 3.4.19.14). Catalysed by gamma-glutamyltranspeptidase / glutathione hydrolase / leukotriene-C4 hydrolase: 133888620, 133890838, 133896562, 133924340.

This pathway is Arachidonic acid metabolism - Phragmites australis (common reed).
KEGG pathway paua00590
Class: Metabolism > Lipid metabolism
